L-proline biosynthesis in Loigolactobacillus bifermentans DSM 20003

Class: Amino-acid biosynthesis. Proteins placed by automatic annotation (unreviewed entries).

Sub-pathway: L-glutamate 5-semialdehyde from L-glutamate
Step 1 of 2: glutamate 5-kinase (EC 2.7.2.11). Genes: proB (FC07_GL002676, A0A0R1GXV1)
  L-glutamate + ATP = L-glutamyl 5-phosphate + ADP [RHEA:14877]
Step 2 of 2: glutamate-5-semialdehyde dehydrogenase (EC 1.2.1.41). Genes: proA (FC07_GL002675, A0A0R1GXY9)
  L-glutamate 5-semialdehyde + phosphate + NADP(+) = L-glutamyl 5-phosphate + NADPH + H(+) [RHEA:19541]

Sub-pathway: L-proline from L-glutamate 5-semialdehyde
Step 1 of 1: pyrroline-5-carboxylate reductase (EC 1.5.1.2). Genes: proC (FC07_GL001851, A0A0R1GF25), proC (FC07_GL002105, A0A0R1GF62)
  L-proline + NADP(+) = (S)-1-pyrroline-5-carboxylate + NADPH + 2 H(+) [RHEA:14109]
  L-proline + NAD(+) = (S)-1-pyrroline-5-carboxylate + NADH + 2 H(+) [RHEA:14105]
